# Protein biosynthesis > translation initiation > Pre-Initiation Complex (PIC) module > eIF2 Met-tRNA binding factor activity > eIF2-GDP recycling complex (eIF2B)

Organism: Zoysia japonica ssp. nagirizaki
Source: MapMan bin assignment (PLAZA 5.0)

Protein biosynthesis > translation initiation > Pre-Initiation Complex (PIC) module > eIF2 Met-tRNA binding factor activity > eIF2-GDP recycling complex (eIF2B) > component eIF2B-alpha (1):
- Zjn_sc00055.1.g01330.1.sm.mkhc

Protein biosynthesis > translation initiation > Pre-Initiation Complex (PIC) module > eIF2 Met-tRNA binding factor activity > eIF2-GDP recycling complex (eIF2B) > component eIF2B-beta (2):
- Zjn_sc00033.1.g01160.1.sm.mkhc
- Zjn_sc00100.1.g00070.1.sm.mkhc

Protein biosynthesis > translation initiation > Pre-Initiation Complex (PIC) module > eIF2 Met-tRNA binding factor activity > eIF2-GDP recycling complex (eIF2B) > component eIF2B-epsilon (2):
- Zjn_sc00066.1.g01140.1.am.mkhc
- Zjn_sc00007.1.g01210.1.sm.mkhc

Identifier: 17.4.1.2.3
Parent bin: Protein biosynthesis > translation initiation > Pre-Initiation Complex (PIC) module > eIF2 Met-tRNA binding factor activity
Child terms with annotated genes: Protein biosynthesis > translation initiation > Pre-Initiation Complex (PIC) module > eIF2 Met-tRNA binding factor activity > eIF2-GDP recycling complex (eIF2B) > component eIF2B-alpha (1); Protein biosynthesis > translation initiation > Pre-Initiation Complex (PIC) module > eIF2 Met-tRNA binding factor activity > eIF2-GDP recycling complex (eIF2B) > component eIF2B-beta (2); Protein biosynthesis > translation initiation > Pre-Initiation Complex (PIC) module > eIF2 Met-tRNA binding factor activity > eIF2-GDP recycling complex (eIF2B) > component eIF2B-epsilon (2)
